Organism: Zea mays
Source: MapMan bin assignment (MapMan store resource 537)

Genes assigned to this bin (3):
- LOC100275352 (uncharacterized LOC100275352)
- Zm00001d015626
- LOC103633022 (uncharacterized LOC103633022)

MapMan bin: Phytohormone action > signalling peptides > NCRP (non-cysteine-rich-peptide) category > PIP/PIPL-peptide activity > PIP/PIPL-precursor polypeptide
Identifier: 11.10.1.1.1
Parent bin: Phytohormone action > signalling peptides > NCRP (non-cysteine-rich-peptide) category > PIP/PIPL-peptide activity
